# Cell wall organisation > cell wall proteins > hydroxyproline-rich glycoprotein activities > extensin activities

Organism: Brachypodium distachyon
Source: MapMan bin assignment (PLAZA 5.0)

Cell wall organisation > cell wall proteins > hydroxyproline-rich glycoprotein activities > extensin activities > LRR-domain extensin (11):
LOC100843943, LOC100824284, LOC100839578, LOC100826330, LOC100839937, LOC100820933, LOC100838253, Bradi4g05479, LOC100841038, LOC100840002, LOC100832444

Cell wall organisation > cell wall proteins > hydroxyproline-rich glycoprotein activities > extensin activities > extensin glycosylation (5):
- LOC100833150 (arabinosyltransferase RRA3)
- LOC100830494 (arabinosyltransferase RRA2)
- Bradi3g45951
- LOC100845970 (arabinosyltransferase XEG113)
- LOC100835016 (peptidyl serine alpha-galactosyltransferase)

Identifier: 21.4.1.3
Parent bin: Cell wall organisation > cell wall proteins > hydroxyproline-rich glycoprotein activities
Child terms with annotated genes: Cell wall organisation > cell wall proteins > hydroxyproline-rich glycoprotein activities > extensin activities > LRR-domain extensin (11); Cell wall organisation > cell wall proteins > hydroxyproline-rich glycoprotein activities > extensin activities > extensin glycosylation (5)
